TCA cycle in Rhodoblastus SSC7

Genome GCA_013693735.1 (Alphaproteobacteria); 14 of 16 orthologous groups present.

- GltA, Citrate synthase (COG0372; EC 2.3.3.16): HZY79_13240 (QLP98142.1, 428 aa)
  oxaloacetate + acetyl-CoA + H2O = citrate + CoA + H(+)
- AcnA, Aconitase A (COG1048; EC 4.2.1.3): HZY79_04625 (QLP96822.1, 943 aa)
  citrate = D-threo-isocitrate
- Icd, Isocitrate dehydrogenase (COG0538; EC 1.1.1.42): HZY79_11130 (QLP97821.1, 404 aa)
  D-threo-isocitrate + NADP(+) = 2-oxoglutarate + CO2 + NADPH
- LeuB, Isocitrate dehydrogenase (COG0473; EC 1.1.1.42): HZY79_04560 (QLP96810.1, 367 aa)
  D-threo-isocitrate + NADP(+) = 2-oxoglutarate + CO2 + NADPH
- SucA, 2-oxoglutarate dehydrogenase complex, dehydrogenase (E1) component (COG0567; EC 1.2.4.2): HZY79_06435 (QLP97097.1, 987 aa)
  N(6)-[(R)-lipoyl]-L-lysyl-[protein] + 2-oxoglutarate + H(+) = N(6)-[(R)-S(8)-succinyldihydrolipoyl]-L-lysyl-[protein] + CO2
- SucD, Succinyl-CoA synthetase, alpha subunit (COG0074; EC 6.2.1.5): HZY79_06430 (QLP97096.1, 295 aa)
  succinate + ATP + CoA = succinyl-CoA + ADP + phosphate
- SucC, Succinyl-CoA synthetase, beta subunit (COG0045; EC 6.2.1.5): HZY79_06425 (QLP97095.1, 398 aa)
  succinate + ATP + CoA = succinyl-CoA + ADP + phosphate
- SdhA, Succinate dehydrogenase, flavoprotein subunit (COG1053; EC 1.3.5.1): HZY79_05530 (QLP98716.1, 610 aa), HZY79_11995 (QLP98851.1, 484 aa)
  a quinone + succinate = fumarate + a quinol
- SdhB/FrdB, Succinate dehydrogenase, Fe-S protein subunit (COG0479; EC 1.3.5.1): HZY79_06385 (QLP97089.1, 259 aa)
  a quinone + succinate = fumarate + a quinol
- TtdA, Fumarate hydratase class I, N-terminal domain (COG1951; EC 4.2.1.2): HZY79_02650 (QLP96517.1, 538 aa)
  (S)-malate = fumarate + H2O
- FumA, Fumarate hydratase class I, C-terminal domain (COG1838; EC 4.2.1.2): HZY79_02650 (QLP96517.1, 538 aa)
  (S)-malate = fumarate + H2O
- FumC, Fumarase hydratase, class II (COG0114; EC 4.2.1.2): HZY79_08550 (QLP97433.1, 458 aa)
  (S)-malate = fumarate + H2O
- Mdh, Malate dehydrogenase (COG0039; EC 1.1.1.37): HZY79_06415 (QLP97093.1, 320 aa)
  (S)-malate + NAD(+) = oxaloacetate + NADH + H(+)
- AllD, Malate dehydrogenase (COG2055; EC 1.1.1.37): HZY79_01380 (QLP96318.1, 367 aa)
  (S)-malate + NAD(+) = oxaloacetate + NADH + H(+)
Not found in this genome: AcnB (COG1049), IcdM (COG2838)
